One carbon pool by folate - Pseudoalteromonas distincta
KEGG pathway pdv00670
Organism: Pseudoalteromonas distincta (Prokaryotes > Bacteria > other Gammaproteobacteria > Pseudoalteromonas)
Genes are placed on KEGG's reference pathway by orthology. The organism may not use every step.
Class: Metabolism > Metabolism of cofactors and vitamins

Betaine biosynthesis, choline => betaine (module M00555, complete in this genome):
1) Choline => Betaine aldehyde. Choline + Acceptor <=> Betaine aldehyde + Reduced acceptor (R01025, EC 1.1.99.1). Catalysed by choline dehydrogenase: betA (FFU37_20060).
2) Betaine aldehyde => Betaine. Betaine aldehyde + NAD+ + H2O <=> Betaine + NADH + 2 H+ (R02565, EC 1.2.1.8). Catalysed by betaine-aldehyde dehydrogenase: betB (FFU37_20065). Alternatively: Betaine aldehyde + NADP+ + H2O <=> Betaine + NADPH + 2 H+ (R02566, EC 1.2.1.8). Catalysed by betaine-aldehyde dehydrogenase: betB.

C1-unit interconversion, prokaryotes (module M00140, partly present):
1) Tetrahydrofolate <=> 5,10-Methylenetetrahydrofolate. 5,10-Methylenetetrahydrofolate + Glycine + H2O <=> Tetrahydrofolate + L-Serine (R00945, EC 2.1.2.1). Catalysed by glycine hydroxymethyltransferase: FFU37_11915.
2) 5,10-Methylenetetrahydrofolate <=> 5,10-Methenyltetrahydrofolate. 5,10-Methylenetetrahydrofolate + NADP+ <=> 5,10-Methenyltetrahydrofolate + NADPH (R01220, EC 1.5.1.5). Catalysed by methylenetetrahydrofolate dehydrogenase (NADP+) / methenyltetrahydrofolate cyclohydrolase: folD (FFU37_03715).
3) 5,10-Methenyltetrahydrofolate <=> 10-Formyltetrahydrofolate. 5,10-Methenyltetrahydrofolate + H2O <=> 10-Formyltetrahydrofolate + H+ (R01655, EC 3.5.4.9). Catalysed by methylenetetrahydrofolate dehydrogenase (NADP+) / methenyltetrahydrofolate cyclohydrolase: folD.
4) 10-Formyltetrahydrofolate <=> Tetrahydrofolate. Reaction R00943. No gene is listed for this step.

Further reactions:
L-Methionine => S-Adenosyl-L-methionine. Orthophosphate + Diphosphate + S-Adenosyl-L-methionine <=> ATP + L-Methionine + H2O (R00177, EC 2.5.1.6). Catalysed by S-adenosylmethionine synthetase: FFU37_11560.
5-Methyltetrahydrofolate <=> Tetrahydrofolate. 5-Methyltetrahydrofolate + L-Homocysteine <=> Tetrahydrofolate + L-Methionine (R00946, EC 2.1.1.13). Catalysed by 5-methyltetrahydrofolate--homocysteine methyltransferase: metH (FFU37_11060), FFU37_11065.
Tetrahydrofolate <=> 5,10-Methylenetetrahydrofolate. [Protein]-S8-aminomethyldihydrolipoyllysine + Tetrahydrofolate <=> Dihydrolipoylprotein + 5,10-Methylenetetrahydrofolate + Ammonia (R04125, EC 2.1.2.10). Catalysed by glycine cleavage system T protein (aminomethyltransferase): gcvT (FFU37_01905).
5,10-Methylenetetrahydrofolate <=> Dihydrofolate. dUMP + 5,10-Methylenetetrahydrofolate <=> Dihydrofolate + dTMP (R02101, EC 2.1.1.45). Catalysed by thymidylate synthase: FFU37_02905.
Dihydrofolate <=> Tetrahydrofolate. Tetrahydrofolate + NAD+ <=> Dihydrofolate + NADH + H+ (R00936, EC 1.5.1.3). Catalysed by dihydrofolate reductase: folA (FFU37_13315); dihydromonapterin reductase / dihydrofolate reductase: folM (FFU37_15000).
Dihydrofolate <=> Tetrahydrofolate. Tetrahydrofolate + NADP+ <=> Dihydrofolate + NADPH + H+ (R00939, EC 1.5.1.3). Catalysed by dihydrofolate reductase: folA; dihydromonapterin reductase / dihydrofolate reductase: folM.
5,10-Methenyltetrahydrofolate => Folinic acid. Folinic acid <=> 5,10-Methenyltetrahydrofolate + H2O (R02300, EC 2.1.2.10). Catalysed by glycine cleavage system T protein (aminomethyltransferase): gcvT.
Folinic acid => 5,10-Methenyltetrahydrofolate. ATP + Folinic acid + H+ <=> ADP + Orthophosphate + 5,10-Methenyltetrahydrofolate (R02301, EC 6.3.3.2). Catalysed by 5-formyltetrahydrofolate cyclo-ligase: FFU37_11570.
5,10-Methenyltetrahydrofolate => Tetrahydrofolate. 5'-Phosphoribosylglycinamide + 5,10-Methenyltetrahydrofolate + H2O <=> 5'-Phosphoribosyl-N-formylglycinamide + Tetrahydrofolate (R04326, EC 2.1.2.2). Catalysed by phosphoribosylglycinamide formyltransferase 1: purN (FFU37_04360).
10-Formyltetrahydrofolate => Tetrahydrofolate. 10-Formyltetrahydrofolate + H2O <=> Formate + Tetrahydrofolate (R00944, EC 3.5.1.10). Catalysed by formyltetrahydrofolate deformylase: purU (FFU37_11415).
10-Formyltetrahydrofolate <=> Tetrahydrofolate. 10-Formyltetrahydrofolate + 5'-Phosphoribosylglycinamide <=> Tetrahydrofolate + 5'-Phosphoribosyl-N-formylglycinamide (R04325, EC 2.1.2.2). Catalysed by phosphoribosylglycinamide formyltransferase 1: purN.
10-Formyltetrahydrofolate <=> Tetrahydrofolate. 10-Formyltetrahydrofolate + 1-(5'-Phosphoribosyl)-5-amino-4-imidazolecarboxamide <=> Tetrahydrofolate + 1-(5'-Phosphoribosyl)-5-formamido-4-imidazolecarboxamide (R04560, EC 2.1.2.3). Catalysed by phosphoribosylaminoimidazolecarboxamide formyltransferase / IMP cyclohydrolase: purH (FFU37_13585).
Folate => Tetrahydrofolate. Tetrahydrofolate + 2 NAD+ <=> Folate + 2 NADH + 2 H+ (R00937, EC 1.5.1.3). Catalysed by dihydrofolate reductase: folA.
Folate => Tetrahydrofolate. Tetrahydrofolate + 2 NADP+ <=> Folate + 2 NADPH + 2 H+ (R00940, EC 1.5.1.3). Catalysed by dihydrofolate reductase: folA.
Folate <=> Dihydrofolate. Dihydrofolate + NAD+ <=> Folate + NADH + H+ (R02235, EC 1.5.1.3). Catalysed by dihydrofolate reductase: folA.
Folate <=> Dihydrofolate. Dihydrofolate + NADP+ <=> Folate + NADPH + H+ (R02236, EC 1.5.1.3). Catalysed by dihydrofolate reductase: folA.

Other genes on the map:
gcvP (FFU37_01915): aminomethyl-transferring glycine dehydrogenase [K00281; EC 1.4.4.2]
FFU37_03005: dihydrolipoyl dehydrogenase [K00382; EC 1.8.1.4]
lpdA (FFU37_13385): dihydrolipoyl dehydrogenase [K00382; EC 1.8.1.4]
gcvH (FFU37_01910): glycine cleavage system protein GcvH [K02437]

Modules complete in this genome:
Tetrahydrofolate biosynthesis, GTP => THF (M00126)
Betaine biosynthesis, choline => betaine (M00555)
Glycine cleavage system (M00621)
